# Pyruvate metabolism - Serratia sarumanii
KEGG pathway ssar00620
Organism: Serratia sarumanii (Prokaryotes > Bacteria > Enterobacteria > Serratia)
Derived from the reference map by orthology, which does not show that the pathway is active here.
Only part of this genome's gene assignments is listed here.
Class: Metabolism > Carbohydrate metabolism

Pyruvate oxidation, pyruvate => acetyl-CoA (module M00307, complete in this genome)
1. Pyruvate + Thiamin diphosphate => 2-(alpha-Hydroxyethyl)thiamine diphosphate. Pyruvate + Thiamin diphosphate <=> 2-(alpha-Hydroxyethyl)thiamine diphosphate + CO2 (R00014, EC 1.2.4.1). Catalysed by pyruvate dehydrogenase E1 component: aceE (SSARUM_004008).
2. 2-(alpha-Hydroxyethyl)thiamine diphosphate + Enzyme N6-(lipoyl)lysine <=> [Dihydrolipoyllysine-residue acetyltransferase] S-acetyldihydrolipoyllysine + Thiamin diphosphate (R03270, EC 1.2.4.1). Catalysed by pyruvate dehydrogenase E1 component: aceE.
3. [Dihydrolipoyllysine-residue acetyltransferase] S-acetyldihydrolipoyllysine <=> Acetyl-CoA + Enzyme N6-(dihydrolipoyl)lysine. Acetyl-CoA + Enzyme N6-(dihydrolipoyl)lysine <=> CoA + [Dihydrolipoyllysine-residue acetyltransferase] S-acetyldihydrolipoyllysine (R02569, EC 2.3.1.12). Catalysed by pyruvate dehydrogenase E2 component (dihydrolipoyllysine-residue acetyltransferase): aceF (SSARUM_004007).
* Alternative to steps 1-3: Pyruvate => Acetyl-CoA. Pyruvate + CoA + NAD+ <=> Acetyl-CoA + CO2 + NADH + H+ (R00209, EC 1.2.1.104). Catalysed by pyruvate dehydrogenase E1 component: aceE; dihydrolipoyl dehydrogenase: lpdA (SSARUM_004006), SSARUM_004636; pyruvate dehydrogenase E2 component (dihydrolipoyllysine-residue acetyltransferase): aceF. Alternatively: 2 Reduced ferredoxin + Acetyl-CoA + CO2 + 2 H+ <=> 2 Oxidized ferredoxin + Pyruvate + CoA (R01196, EC 1.2.7.1). Catalysed by pyruvate-ferredoxin/flavodoxin oxidoreductase: nifJ (SSARUM_002507). Alternatively: Pyruvate + CoA + Oxidized flavodoxin <=> Acetyl-CoA + CO2 + Reduced flavodoxin (R10866, EC 1.2.8.1). Catalysed by pyruvate-ferredoxin/flavodoxin oxidoreductase: nifJ.
4. Enzyme N6-(dihydrolipoyl)lysine <=> Enzyme N6-(lipoyl)lysine. Enzyme N6-(dihydrolipoyl)lysine + NAD+ <=> Enzyme N6-(lipoyl)lysine + NADH + H+ (R07618, EC 1.8.1.4). Catalysed by dihydrolipoyl dehydrogenase: lpdA, SSARUM_004636.

Phosphate acetyltransferase-acetate kinase pathway, acetyl-CoA => acetate (module M00579, complete in this genome)
1. Acetyl-CoA <=> Acetyl phosphate. Acetyl-CoA + Orthophosphate <=> CoA + Acetyl phosphate (R00230, EC 2.3.1.8). Catalysed by phosphate acetyltransferase: pta (SSARUM_003291).
2. Acetyl phosphate <=> Acetate. ATP + Acetate <=> ADP + Acetyl phosphate (R00315, EC 2.7.2.1). Catalysed by acetate kinase: ackA (SSARUM_003290).

CAM (Crassulacean acid metabolism), dark (module M00168, complete in this genome)
1. Phosphoenolpyruvate + CO2 => Oxaloacetate. Orthophosphate + Oxaloacetate <=> H2O + Phosphoenolpyruvate + CO2 (R00345, EC 4.1.1.31). Catalysed by phosphoenolpyruvate carboxylase: ppc (SSARUM_004643).
2. Oxaloacetate <=> (S)-Malate. (S)-Malate + NAD+ <=> Oxaloacetate + NADH + H+ (R00342, EC 1.1.1.37). Catalysed by malate dehydrogenase: mdh (SSARUM_000364).

Further reactions
* (S)-Malate <=> Pyruvate + CO2. (S)-Malate + NADP+ <=> Pyruvate + CO2 + NADPH + H+ (R00216, EC 1.1.1.40). Catalysed by malate dehydrogenase (oxaloacetate-decarboxylating)(NADP+): maeB (SSARUM_003459).
* Pyruvate <=> Phosphoenolpyruvate. ATP + Pyruvate + H2O <=> AMP + Phosphoenolpyruvate + Orthophosphate (R00199, EC 2.7.9.2). Catalysed by pyruvate, water dikinase: ppsA (SSARUM_002097).
* Phosphoenolpyruvate => Pyruvate. ATP + Pyruvate <=> ADP + Phosphoenolpyruvate (R00200, EC 2.7.1.40). Catalysed by pyruvate kinase: pykF (SSARUM_002111), pyk (SSARUM_002696).
* Acetyl phosphate => Acetate. Acetyl phosphate + H2O <=> Acetate + Orthophosphate (R00317, EC 3.6.1.7). Catalysed by acylphosphatase: yccX (SSARUM_001719).
* Acetyl-CoA + Formate <=> Pyruvate. Acetyl-CoA + Formate <=> CoA + Pyruvate (R00212, EC 2.3.1.54). Catalysed by formate C-acetyltransferase: pflB (SSARUM_001652).
* Acetate <=> Acetyl adenylate. ATP + Acetate <=> Diphosphate + Acetyl adenylate (R00316, EC 6.2.1.1). Catalysed by acetyl-CoA synthetase: acs (SSARUM_000271).
* Acetyl adenylate <=> Acetyl-CoA. Acetyl adenylate + CoA <=> AMP + Acetyl-CoA (R00236, EC 6.2.1.1). Catalysed by acetyl-CoA synthetase: acs.
* Acetyl-CoA => Acetoacetyl-CoA. 2 Acetyl-CoA <=> CoA + Acetoacetyl-CoA (R00238, EC 2.3.1.9). Catalysed by acetyl-CoA C-acetyltransferase: SSARUM_000510.
* Acetyl-CoA => (S)-Malate. (S)-Malate + CoA <=> Acetyl-CoA + H2O + Glyoxylate (R00472, EC 2.3.3.9). Catalysed by malate synthase: aceB (SSARUM_004361).
* (S)-Malate <=> Pyruvate. (S)-Malate + NAD+ <=> Pyruvate + CO2 + NADH + H+ (R00214, EC 1.1.1.38). Catalysed by malate dehydrogenase (oxaloacetate-decarboxylating): SSARUM_001497.
* Pyruvate => Acetate. Pyruvate + Ubiquinone + H2O <=> Acetate + Ubiquinol + CO2 (R03145, EC 1.2.5.1). Catalysed by pyruvate dehydrogenase (quinone): poxB (SSARUM_001628).
* Acetyl-CoA => Malonyl-CoA. ATP + Acetyl-CoA + HCO3- <=> ADP + Orthophosphate + Malonyl-CoA (R00742, EC 6.4.1.2). Catalysed by acetyl-CoA carboxylase, biotin carboxylase subunit: accC (SSARUM_004283); acetyl-CoA carboxylase carboxyl transferase subunit alpha: accA (SSARUM_003756); acetyl-CoA carboxylase carboxyl transferase subunit beta: accD (SSARUM_003314); acetyl-CoA carboxylase biotin carboxyl carrier protein: accB (SSARUM_004282).
* Acetyl-CoA => alpha-Isopropylmalate. alpha-Isopropylmalate + CoA <=> Acetyl-CoA + 3-Methyl-2-oxobutanoic acid + H2O (R01213, EC 2.3.3.13). Catalysed by 2-isopropylmalate synthase: leuA (SSARUM_000674), leuA (SSARUM_001802).
* Pyruvate <=> (R)-Lactate. (R)-Lactate + Quinone <=> Pyruvate + Hydroquinone (R11591, EC 1.1.5.12). Catalysed by D-lactate dehydrogenase (quinone): dld (SSARUM_001286).
* (R)-Lactate <=> Pyruvate. (R)-Lactate + NAD+ <=> Pyruvate + NADH + H+ (R00704, EC 1.1.1.28). Catalysed by D-lactate dehydrogenase (quinone): dld; D-lactate dehydrogenase: SSARUM_002503.
* Oxaloacetate <=> Phosphoenolpyruvate. ATP + Oxaloacetate <=> ADP + Phosphoenolpyruvate + CO2 (R00341, EC 4.1.1.49). Catalysed by phosphoenolpyruvate carboxykinase (ATP): pckA (SSARUM_002012), pckA (SSARUM_004478).
* Phosphoenolpyruvate => Pyruvate. Nucleoside triphosphate + Pyruvate <=> NDP + Phosphoenolpyruvate (R02320, EC 2.7.1.40). Catalysed by pyruvate kinase: pykF, pyk.
* (S)-Malate <=> Fumarate. (S)-Malate <=> Fumarate + H2O (R01082, EC 4.2.1.2). Catalysed by fumarate hydratase, class I: fumA (SSARUM_004017); fumarate hydratase, class II: fumC (SSARUM_002190).
* Fumarate => Succinate. Quinone + Succinate <=> Hydroquinone + Fumarate (R02164, EC 1.3.5.1). Catalysed by succinate dehydrogenase flavoprotein subunit: frdA (SSARUM_000309); succinate dehydrogenase iron-sulfur subunit: SSARUM_000308; succinate dehydrogenase subunit C: frdC (SSARUM_000307); succinate dehydrogenase subunit D: frdD (SSARUM_000306).
* (S)-Malate <=> Oxaloacetate. (S)-Malate + FAD <=> Oxaloacetate + FADH2 (R01257, EC 1.1.5.4). Catalysed by malate dehydrogenase (quinone): SSARUM_001463.
* (S)-Lactate => Pyruvate. (S)-Lactate + 2 Ferricytochrome c <=> Pyruvate + 2 Ferrocytochrome c + 2 H+ (R00196, EC 1.1.2.3). Catalysed by L-lactate dehydrogenase (cytochrome): lldD (SSARUM_003858).
* Ethanol <=> Acetaldehyde. Ethanol + NADP+ <=> Acetaldehyde + NADPH + H+ (R00746, EC 1.1.1.2). Catalysed by alcohol dehydrogenase (NADP+): SSARUM_004306.
* Acetaldehyde <=> Acetyl-CoA. Acetaldehyde + CoA + NAD+ <=> Acetyl-CoA + NADH + H+ (R00228, EC 1.2.1.10). Catalysed by acetaldehyde dehydrogenase / alcohol dehydrogenase: adhE (SSARUM_002629).
* Acetaldehyde <=> Acetate. Acetaldehyde + NADP+ + H2O <=> Acetate + NADPH + H+ (R00711, EC 1.2.1.-). Catalysed by aldehyde dehydrogenase: SSARUM_002315.
* Ethanol <=> Acetaldehyde. Ethanol + NAD+ <=> Acetaldehyde + NADH + H+ (R00754, EC 1.1.1.1). Catalysed by S-(hydroxymethyl)glutathione dehydrogenase / alcohol dehydrogenase: SSARUM_001487; acetaldehyde dehydrogenase / alcohol dehydrogenase: adhE; alcohol dehydrogenase, propanol-preferring: adhP (SSARUM_002314).
* (R)-S-Lactoylglutathione => (R)-Lactate. (R)-S-Lactoylglutathione + H2O <=> Glutathione + (R)-Lactate (R01736, EC 3.1.2.6). Catalysed by hydroxyacylglutathione hydrolase: gloB (SSARUM_000810), SSARUM_001680.
* (R)-Lactaldehyde <=> Methylglyoxal. (R)-Lactaldehyde + NAD+ <=> Methylglyoxal + NADH + H+ (R02527, EC 1.1.1.79). Catalysed by glyoxylate/hydroxypyruvate reductase: ghrA (SSARUM_001866).
* Methylglyoxal => (R)-Lactate. (R)-Lactate <=> Methylglyoxal + H2O (R09796, EC 4.2.1.130). Catalysed by D-lactate dehydratase / protein deglycase: hchA (SSARUM_003102).
* (R)-S-Lactoylglutathione <=> Methylglyoxal. (R)-S-Lactoylglutathione <=> Glutathione + Methylglyoxal (R02530, EC 4.4.1.5). Catalysed by lactoylglutathione lyase: SSARUM_000892, gloA (SSARUM_002128), gloA (SSARUM_002541).

Other genes on the map
* ghrB (SSARUM_000019): (GenBank) glyoxylate\/hydroxypyruvate reductase GhrB [K00090; EC 1.1.1.79, 1.1.1.81, 1.1.1.215]
* SSARUM_002679: fumarylacetoacetate hydrolase family protein [K29029; EC 5.3.2.2]

Modules complete in this genome
* Phosphate acetyltransferase-acetate kinase pathway, acetyl-CoA => acetate (M00579)
* CAM (Crassulacean acid metabolism), dark (M00168)
* Pyruvate oxidation, pyruvate => acetyl-CoA (M00307)
